Biotin biosynthesis in Tepidimonas taiwanensis

Class: Cofactor biosynthesis. Proteins placed by automatic annotation (unreviewed entries).

Sub-pathway: biotin from 7,8-diaminononanoate
Step 2 of 2: biotin synthase (EC 2.8.1.6). Genes: bioB (Ttaiw_00382, A0A554XDE3)
  (4R,5S)-dethiobiotin + (sulfur carrier)-SH + 2 reduced [2Fe-2S]-[ferredoxin] + 2 S-adenosyl-L-methionine = (sulfur carrier)-H + biotin + 2 5'-deoxyadenosine + 2 L-methionine + 2 oxidized [2Fe-2S]-[ferredoxin] [RHEA:22060]
